# Arginine biosynthesis - Epargyreus clarus
KEGG pathway eclr00220
Organism: Epargyreus clarus (Eukaryotes > Animals > Insects > Lepidoptera)
Derived from the reference map by orthology, which does not show that the pathway is active here.
Only part of this genome's gene assignments is listed here.
Class: Metabolism > Amino acid metabolism

Arginine biosynthesis, ornithine => arginine (module M00844, complete in this genome):
(1) Carbamoyl phosphate + L-Ornithine => L-Citrulline. Carbamoyl phosphate + L-Ornithine <=> Orthophosphate + L-Citrulline (R01398, EC 2.1.3.3). Catalysed by ornithine carbamoyltransferase: 140744486.
(2) L-Citrulline + L-Aspartate => N-(L-Arginino)succinate. ATP + L-Citrulline + L-Aspartate <=> AMP + Diphosphate + N-(L-Arginino)succinate (R01954, EC 6.3.4.5). Catalysed by argininosuccinate synthase: Ass (140746884).
(3) N-(L-Arginino)succinate => L-Arginine + Fumarate. N-(L-Arginino)succinate <=> Fumarate + L-Arginine (R01086, EC 4.3.2.1). Catalysed by argininosuccinate lyase: Argl (140753072).

Further reactions:
L-Glutamine => Carbamoyl phosphate. 2 ATP + L-Glutamine + HCO3- + H2O <=> 2 ADP + Orthophosphate + L-Glutamate + Carbamoyl phosphate (R00575, EC 6.3.5.5). Catalysed by carbamoyl-phosphate synthase / aspartate carbamoyltransferase / dihydroorotase: rudimentary (140753325).
L-Arginine => L-Ornithine + Urea. L-Arginine + H2O <=> L-Ornithine + Urea (R00551, EC 3.5.3.1). Catalysed by arginase: arg (140747520).
L-Glutamate <=> Ammonia. L-Glutamate + NAD+ + H2O <=> 2-Oxoglutarate + Ammonia + NADH + H+ (R00243, EC 1.4.1.3). Catalysed by glutamate dehydrogenase (NAD(P)+): Gdh (140742239).
L-Glutamate <=> Ammonia. L-Glutamate + NADP+ + H2O <=> 2-Oxoglutarate + Ammonia + NADPH + H+ (R00248, EC 1.4.1.3). Catalysed by glutamate dehydrogenase (NAD(P)+): Gdh.
L-Glutamine => Ammonia. L-Glutamine + H2O <=> L-Glutamate + Ammonia (R00256, EC 3.5.1.2, 6.3.5.5). Catalysed by glutaminase: GLS (140752156); carbamoyl-phosphate synthase / aspartate carbamoyltransferase / dihydroorotase: rudimentary.
2-Oxoglutarate => L-Glutamate. L-Aspartate + 2-Oxoglutarate <=> Oxaloacetate + L-Glutamate (R00355, EC 2.6.1.1). Catalysed by aspartate aminotransferase, mitochondrial: Got2 (140748190).

Modules complete in this genome:
Arginine biosynthesis, ornithine => arginine (M00844)
